# Penicillium thymicola v1.0 (Penth1)

Carbohydrate-active enzymes of this genome, by CAZy family (JGI protein ids).
Taxonomy ID: 293382
Lineage: cellular organisms; Eukaryota; Opisthokonta; Fungi; Dikarya; Ascomycota; saccharomyceta; Pezizomycotina; leotiomyceta; Eurotiomycetes; Eurotiomycetidae; Eurotiales; Aspergillaceae; Penicillium
PMID: 27521635
Glycoside Hydrolases (GH) in 251 proteins; GlycosylTransferases (GT) in 119 proteins; Polysaccharide Lyases (PL) in 9 proteins; Carbohydrate Esterases (CE) in 16 proteins; Auxiliary Activitys (AA) in 51 proteins; Carbohydrate-Binding Modules (CBM) in 55 proteins

GH1
  216218
  129810
  241930
GH2
  236039
  239530
  196654
  190571
  234263
  190748
  173106
  229043
GH3
  110205
  191593
  215219
  161534
  211801
  168226
  220279
  98168
  220566
  225906
  237708
  257979
  114308
  212114
  135093
  190515
  62916
  153676
GH5
  156154
  235915
  240891
  233410
  241061
  238518
  223225
  172415
  150625
  239245
GH5+CBM1
  148780
  113545
GH6
  177019
GH7
  234687
GH7+CBM1
  251204
GH10
  219577
  178546
GH10+CBM1
  168603
GH11
  231532
  137240
  212571
GH12
  238307
  145137
  112858
GH13
  216806
  190760
  251322
  252920
  235782
  200122
  233468
  157576
  107048
GH13+CBM20
  179131
GH13+GH133
  158298
GH13+GT5
  134341
  191458
  228707
  233465
GH15
  211985
  226977
GH15+CBM20
  213080
GH16
  205961
  182418
  221204
  249446
  258532
  239201
  151921
  198406
  150839
  239352
  110498
  239043
  253168
  240328
  193960
GH17
  199045
  237283
  212317
  195956
  228697
GH18
  250073
  123720
  176886
  232789
  173984
  249669
  210308
  218228
  160380
  177060
  210383
GH18+CBM18+GH18
  131873
  236847
GH20
  234973
  200038
GH24
  185006
GH25
  228783
GH26
  204773
GH27
  158011
  236845
GH28
  184397
  238527
  218129
  124067
  243546
  241767
  213059
  248864
  129336
GH31
  158913
  192014
  193574
  236000
  213834
  107878
  214808
  216805
  217536
GH32
  146509
  158061
  156579
  238482
  230767
  212192
  196611
GH35
  226271
  227183
  254335
GH36
  190537
  255482
GH37
  192551
GH38
  200396
GH43
  126451
  250326
  214492
  120563
  98552
  92472
  220468
  111333
  112203
  231400
  239337
GH43+CBM35
  241871
GH43+CBM91
  238470
GH47
  226035
  218929
  194074
  142916
  178988
  194260
GH51
  214039
  194908
  216632
GH53
  231914
GH54+CBM42
  219304
GH55
  156367
  255958
  226663
GH62
  147184
GH63
  218746
GH64
  175806
  158054
GH65
  249193
GH67
  212107
GH71
  178004
  125274
  127755
  118337
  156102
  217310
  173813
  125547
  127728
GH71+CBM24
  187767
GH71+CBM24+CBM24
  228897
GH72
  192315
  250088
  200207
  70330
  190583
GH72+CBM43
  188880
  218048
  161909
GH75
  171282
  212851
GH76
  107866
  138551
  120302
  152835
  211639
  152842
  182472
GH78
  167351
  222865
  221974
GH79
  101310
GH81
  250003
GH84
  98879
GH88
  124073
GH92
  153226
  223756
  109848
  129831
GH93
  188885
  116305
GH95
  155817
GH105
  242733
  241986
GH114
  212727
  195335
GH125
  192646
GH128
  199647
  108902
  187886
GH131
  155176
GH132
  239451
  231210
GH134
  214250
  178938
  124523
  221249
GH135
  98843
  219660
GH146
  101378
GH154
  227402
GH172
  248710
GHnc
  254732
  196202
  254156
GHnc+CBM50
  147201
GT1
  176185
  147217
  233905
  233952
  98508
  235389
  93028
  178575
  252158
  180987
  189789
  135176
GT2
  168817
  157492
  236961
  192602
  219131
  232978
  168818
  170151
  235744
  189155
  148634
  104825
  199312
  190069
GT3
  163516
GT4
  149289
  238847
  136370
  219676
  175977
  221737
  189724
  213272
GT8
  256503
  148190
  124520
  253234
  193622
GT15
  123928
  137589
  231285
GT20
  187522
  222004
  125535
  133864
  239557
  212061
  63625
  188118
  121069
  240936
  210195
  188186
  213363
  165887
  65096
  101525
GT21
  249534
GT22
  194508
  148023
  105181
  124625
GT24
  212688
GT31
  197268
  198758
GT32
  174446
  170014
  117102
  237271
  118308
  162917
  197194
  199481
  105849
GT33
  153255
GT34
  186842
  170794
  191404
GT35
  238111
GT39
  241292
  189921
  227593
GT41
  170552
GT48
  237289
GT50
  190750
GT57
  144277
  222563
GT58
  188458
GT59
  159810
GT62
  250434
  249412
  239193
GT66
  188770
GT69
  199690
  211823
GT71
  145448
GT76
  198705
GT90
  163163
  148545
  198267
  191179
  256057
GTnc
  122225
  174245
  248916
  131052
  112057
  188869
  193107
  106495
  238022
  122054
  180201
PL1
  203748
  211118
  213422
  255179
PL3
  216350
PL4
  250110
  237886
PL20
  86582
PL26
  214714
CE4
  226079
CE5
  239447
  133591
  211077
CE8
  107150
  221384
CE9
  199877
CE12
  100798
  201905
CE16
  232539
  75349
CEnc
  233875
  247714
  235355
AA1
  157083
  211687
  175288
  215289
  108777
  228537
  220852
  100292
  170401
AA2
  203407
  132569
  195565
AA3
  189939
  236880
  200731
  212915
  202782
  239766
  174613
  177225
  160385
  107713
  192651
  179759
  225119
  235092
  230619
  173354
  180944
  176797
  236531
  237381
  194654
AA4
  153997
  232082
  186917
AA6
  153144
AA9
  233306
  172972
  195738
AA11
  172951
  171897
  176476
  218641
  188204
AA13
  220590
AA13+CBM20
  112859
AA16
  197762
CBM1+GH5
  212849
CBM18+CE4+CBM18
  179718
CBM18+GH16
  216654
CBM18+GH18
  124248
  176668
  66088
CBM21
  176801
  178237
  208629
  232183
CBM32+AA5
  166581
  234337
  249684
CBM48
  157858
CBM48+GH13
  194415
CBM50
  109268
CBM50+CBM18
  223531
  173551
  185010
  119090
CBM50+CBM50
  100996
  127628
  63752
CBM50+CBM50+CBM18+GH18
  237426
  259178
CBM50+CBM50+CBM50
  163665
CBM50+CBM50+CBM50+CBM50
  181867
CBM50+CBM50+CBM50+CBM50+CBM50
  176250
CBM63
  198766
CBM87+CE18
  219674
CBMnc
  258299